Respiratory complex II (succinate dehydrogenase) in Erythranthe guttata

Organism: Erythranthe guttata. PlantSEED functional roles with their genes and reactions; genes were assigned by protein similarity to curated Arabidopsis enzymes.

Succinate dehydrogenase (ubiquinone) flavoprotein subunit SDH1/SDHA (EC 1.3.5.1)
  genes: Migut.L00517.1
  Succinate + Ubiquinone-8 => Fumarate + Ubiquinol-8
Succinate dehydrogenase (ubiquinone) iron-sulfur subunit SDH2/SDHB (EC 1.3.5.1)
  genes: Migut.H00043.1, Migut.K01430.1, Migut.L00112.1
  Succinate + Ubiquinone-8 => Fumarate + Ubiquinol-8
Succinate dehydrogenase (ubiquinone) plant-specific subunit SDH5
  genes: Migut.D01835.1
  Succinate + Ubiquinone-8 => Fumarate + Ubiquinol-8
Succinate dehydrogenase (ubiquinone) plant-specific subunit SDH6
  genes: Migut.D02374.1, Migut.D02371.1
  Succinate + Ubiquinone-8 => Fumarate + Ubiquinol-8
Succinate dehydrogenase (ubiquinone) plant-specific subunit SDH7
  genes: Migut.D01788.1
  Succinate + Ubiquinone-8 => Fumarate + Ubiquinol-8
Succinate dehydrogenase (ubiquinone) plant-specific subunit SDH8
  genes: Migut.B01844.1
  Succinate + Ubiquinone-8 => Fumarate + Ubiquinol-8

Class: Energy

MetaCyc pathways covered: aerobic respiration I (cytochrome c); aerobic respiration III (alternative oxidase pathway)